Target: Cep83
Organism: Rattus norvegicus (translated from human by orthology)
Evidence: text mining, prediction, high-throughput screens or automatic expansion of pathway diagrams; not curated as such by hand
Identifier: Q66H89
Protein name: Centrosomal protein of 83 kDa

Text-mined or predicted regulation:
Transcription factors without a cited paper, each regulates transcription of Cep83: A0A8I5ZMQ8, E2f4, Egr1, Esr1, Ets1, Foxa1, Gata3, Tfap2c [PAZAR, DoRothEA confidence D]; Setdb1 [ReMap, DoRothEA confidence D]